Organism: Pseudogemmobacter humi. Proteins placed by automatic annotation (unreviewed entries).

Member: tRNA (guanine(46)-N(7))-methyltransferase (EC 2.1.1.33). Genes: trmB (XINFAN_03564, A0A3P5XML9)
  guanosine(46) in tRNA + S-adenosyl-L-methionine = N(7)-methylguanosine(46) in tRNA + S-adenosyl-L-homocysteine [RHEA:42708]

Pathway: N(7)-methylguanine-tRNA biosynthesis (trna modification) in Pseudogemmobacter humi.
